Streptomycin biosynthesis - Nitratidesulfovibrio liaohensis
KEGG pathway clih00521
Organism: Nitratidesulfovibrio liaohensis (Prokaryotes > Bacteria > Thermodesulfobacteriota > Nitratidesulfovibrio)
Genes are placed on KEGG's reference pathway by orthology. The organism may not use every step.
Only part of this genome's gene assignments is listed here.
Class: Metabolism > Biosynthesis of other secondary metabolites

Streptomycin is an aminocyclitol-aminoglycoside antibiotic produced by Streptomyces griseus. Streptomycin consists of aminocyclitol (streptidine), 6-deoxyhexose (streptose), and N-methyl-L-glucosamine moieties, which are formed by independent biosynthetic pathways. All of the moieties are derived from D-glucose. The streptidine moiety is synthesized via myo-inositol, which is then oxidized at C-1 and transaminated to give scyllo-inosamine. After phosphorylation, the compound is transamidinated by arginine. The same procedure is repeated at the C-3 position. The streptose moiety is made from D-glucose via a dTDP-glucose pathway. The exact biosynthetic route for the N-methyl-L-glucosamine moiety is unknown, though the biosynthetic gene cluster have been proposed.

dTDP-L-Rha biosynthesis, Glc-1P => dTDP-L-Rha (module M00793, complete in this genome):
1. D-Glucose 1-phosphate => dTDP-glucose. dTTP + D-Glucose 1-phosphate <=> Diphosphate + dTDP-glucose (R02328, EC 2.7.7.24). Catalysed by glucose-1-phosphate thymidylyltransferase: rfbA (KPS_001662).
2. dTDP-glucose => dTDP-4-oxo-6-deoxy-D-glucose. dTDP-glucose <=> dTDP-4-oxo-6-deoxy-D-glucose + H2O (R06513, EC 4.2.1.46). Catalysed by dTDP-glucose 4,6-dehydratase: rfbB (KPS_000165).
3. dTDP-4-oxo-6-deoxy-D-glucose <=> dTDP-4-dehydro-beta-L-rhamnose (R06514, EC 5.1.3.13). Catalysed by dTDP-4-dehydrorhamnose 3,5-epimerase: KPS_002156, rfbC (KPS_003124).
4. dTDP-4-dehydro-beta-L-rhamnose => dTDP-L-rhamnose. dTDP-L-rhamnose + NADP+ <=> dTDP-4-dehydro-beta-L-rhamnose + NADPH + H+ (R02777, EC 1.1.1.133). Catalysed by dTDP-4-dehydrorhamnose reductase: rfbD (KPS_000164).

Further reactions:
- D-Glucose 1-phosphate <=> D-Glucose 6-phosphate (R08639, EC 5.4.2.2). Catalysed by phosphoglucomutase: pgm (KPS_000327); phosphomannomutase / phosphoglucomutase: KPS_003103.
- 1D-myo-Inositol 3-phosphate => myo-Inositol. 1D-myo-Inositol 3-phosphate + H2O <=> myo-Inositol + Orthophosphate (R01187, EC 3.1.3.25). Catalysed by myo-inositol-1(or 4)-monophosphatase: KPS_001307.
- D-Glucose => D-Glucose 6-phosphate. ATP + D-Glucose <=> ADP + D-Glucose 6-phosphate (R00299, EC 2.7.1.2). Catalysed by glucokinase: KPS_001093.

Modules complete in this genome:
- dTDP-L-Rha biosynthesis, Glc-1P => dTDP-L-Rha (M00793)
